Pathway: Drug metabolism - cytochrome P450 - Papilio xuthus (Asian swallowtail)
KEGG pathway pxu00982
Organism: Papilio xuthus (Asian swallowtail) (Eukaryotes > Animals > Insects > Lepidoptera)
The steps and any description are KEGG's general ones. This genome's genes are matched to them by orthology.
Class: Metabolism > Xenobiotics biodegradation and metabolism

Reactions
* Morphine (BAN) => Morphine-3-glucuronide. Morphine + UDP-glucuronate <=> Morphine-3-glucuronide + UDP (R08262, EC 2.4.1.17). Catalysed by glucuronosyltransferase: UGT39B1 (106115586), 106116505, 106116615, 106116705, 106116706, 106116707, 106116774, 106116877, 106118498, 106118502, 106118538, 106118561, 106118565, 106118570, 106118572, 106118665, 106118666, 106118681, 106118703, 106118711, Ugt2 (106119999), UGT47A1 (106120259), UGT44A1 (106121595), 106121736, 106121737, 106121739, 106121842, 106122850, 106125966, UGT46A2 (106126500), 106128218, UGT48C1 (106128260).
* Morphine (BAN) => Morphine-6-glucuronide. Morphine + UDP-glucuronate <=> Morphine-6-glucuronide + UDP (R08263, EC 2.4.1.17). Catalysed by glucuronosyltransferase: UGT39B1, 106116505, 106116615, 106116705, 106116706, 106116707, 106116774, 106116877, 106118498, 106118502, 106118538, 106118561, 106118565, 106118570, 106118572, 106118665, 106118666, 106118681, 106118703, 106118711, Ugt2, UGT47A1, UGT44A1, 106121736, 106121737, 106121739, 106121842, 106122850, 106125966, UGT46A2, 106128218, UGT48C1.
* Codeine (USP) => Codeine-6-glucuronide. UDP-glucuronate + Codeine <=> UDP + Codeine-6-glucuronide (R08261, EC 2.4.1.17). Catalysed by glucuronosyltransferase: UGT39B1, 106116505, 106116615, 106116705, 106116706, 106116707, 106116774, 106116877, 106118498, 106118502, 106118538, 106118561, 106118565, 106118570, 106118572, 106118665, 106118666, 106118681, 106118703, 106118711, Ugt2, UGT47A1, UGT44A1, 106121736, 106121737, 106121739, 106121842, 106122850, 106125966, UGT46A2, 106128218, UGT48C1.
* Aldophosphamide => 4-Glutathionyl cyclophosphamide. Aldophosphamide + Glutathione <=> 4-Glutathionyl cyclophosphamide + H2O (R08280, EC 2.5.1.18). Catalysed by glutathione S-transferase: gfzf (106113489), GstE12 (106114126), 106114338, 106114388, 106115209, 106115229, 106115234, 106115289, 106115311, GSTo3 (106115870), 106116829, 106116830, 106117349, 106117350, 106117351, GSTe6 (106119401), GSTt1 (106119671), 106121024, GSTo1 (106121486), GSTd1 (106122586), 106127230; prostaglandin-H2 D-isomerase / glutathione transferase: 106122617, 106126515, 106126576, 106126668.
* Aldophosphamide => Alcophosphamide. Aldophosphamide + NADH + H+ <=> Alcophosphamide + NAD+ (R08281, EC 1.1.1.1). Catalysed by S-(hydroxymethyl)glutathione dehydrogenase / alcohol dehydrogenase: Fdh (106121447).
* 2-Phenyl-1,3-propanediol monocarbamate => 3-Carbamoyl-2-phenylpropionaldehyde. 2-Phenyl-1,3-propanediol monocarbamate + NAD+ <=> 3-Carbamoyl-2-phenylpropionaldehyde + NADH + H+ (R08306, EC 1.1.1.1). Catalysed by S-(hydroxymethyl)glutathione dehydrogenase / alcohol dehydrogenase: Fdh.
* 4-Hydroxy-5-phenyltetrahydro-1,3-oxazin-2-one => 5-Phenyl-1,3-oxazinane-2,4-dione. 4-Hydroxy-5-phenyltetrahydro-1,3-oxazin-2-one + NAD+ <=> 5-Phenyl-1,3-oxazinane-2,4-dione + NADH + H+ (R08310, EC 1.1.1.1). Catalysed by S-(hydroxymethyl)glutathione dehydrogenase / alcohol dehydrogenase: Fdh.
* Didemethylcitalopram => Citalopram aldehyde. Didemethylcitalopram + H2O + Oxygen <=> Citalopram aldehyde + Ammonia + Hydrogen peroxide (R08348, EC 1.4.3.4). Catalysed by monoamine oxidase: shps (106124127).
* Demethylcitalopram => Citalopram aldehyde. Demethylcitalopram + Oxygen + H2O <=> Citalopram aldehyde + Methylamine + Hydrogen peroxide (R08347, EC 1.4.3.4). Catalysed by monoamine oxidase: shps.
* Citalopram (USP/INN) => Citalopram aldehyde. Citalopram + Oxygen + H2O <=> Citalopram aldehyde + Dimethylamine + Hydrogen peroxide (R08346, EC 1.4.3.4). Catalysed by monoamine oxidase: shps.
